Organism: Pandoraea communis. Proteins placed by automatic annotation (unreviewed entries).

Member: 3-hydroxyisobutyrate dehydrogenase (EC 1.1.1.31). Genes: PCO31111_04397 (A0A5E4Y9A3)
  3-hydroxy-2-methylpropanoate + NAD(+) = 2-methyl-3-oxopropanoate + NADH + H(+) [RHEA:17681]

Pathway: L-valine degradation (amino-acid degradation) in Pandoraea communis.
